Glycolysis / Gluconeogenesis - Candidatus Kinetoplastidibacterium crithidiae TCC036E
KEGG pathway kct00010
Organism: Candidatus Kinetoplastidibacterium crithidiae TCC036E (Prokaryotes > Bacteria > Betaproteobacteria > Kinetoplastidibacterium)
Genes are placed on KEGG's reference pathway by orthology. The organism may not use every step.
Class: Metabolism > Carbohydrate metabolism

[Pyruvate oxidation, pyruvate => acetyl-CoA (module M00307, complete in this genome)]
(1) Pyruvate + Thiamin diphosphate => 2-(alpha-Hydroxyethyl)thiamine diphosphate. Pyruvate + Thiamin diphosphate <=> 2-(alpha-Hydroxyethyl)thiamine diphosphate + CO2 (R00014, EC 1.2.4.1). Catalysed by pyruvate dehydrogenase E1 component: CDEE_0553.
(2) 2-(alpha-Hydroxyethyl)thiamine diphosphate + Enzyme N6-(lipoyl)lysine <=> [Dihydrolipoyllysine-residue acetyltransferase] S-acetyldihydrolipoyllysine + Thiamin diphosphate (R03270, EC 1.2.4.1). Catalysed by pyruvate dehydrogenase E1 component: CDEE_0553.
(3) [Dihydrolipoyllysine-residue acetyltransferase] S-acetyldihydrolipoyllysine <=> Acetyl-CoA + Enzyme N6-(dihydrolipoyl)lysine. Acetyl-CoA + Enzyme N6-(dihydrolipoyl)lysine <=> CoA + [Dihydrolipoyllysine-residue acetyltransferase] S-acetyldihydrolipoyllysine (R02569, EC 2.3.1.12). Catalysed by pyruvate dehydrogenase E2 component (dihydrolipoyllysine-residue acetyltransferase): CDEE_0554.
  Alternative to steps 1-3: Pyruvate => Acetyl-CoA. Pyruvate + CoA + NAD+ <=> Acetyl-CoA + CO2 + NADH + H+ (R00209, EC 1.2.1.104). Catalysed by pyruvate dehydrogenase E1 component: CDEE_0553; dihydrolipoyl dehydrogenase: CDEE_0724, CDEE_0556; pyruvate dehydrogenase E2 component (dihydrolipoyllysine-residue acetyltransferase): CDEE_0554.
(4) Enzyme N6-(dihydrolipoyl)lysine <=> Enzyme N6-(lipoyl)lysine. Enzyme N6-(dihydrolipoyl)lysine + NAD+ <=> Enzyme N6-(lipoyl)lysine + NADH + H+ (R07618, EC 1.8.1.4). Catalysed by dihydrolipoyl dehydrogenase: CDEE_0724, CDEE_0556.

[Gluconeogenesis, oxaloacetate => fructose-6P (module M00003, partly present)]
(1) Oxaloacetate => Phosphoenolpyruvate. Reaction R00431 or R00726 or R00341. No gene is listed for this step.
(2) Phosphoenolpyruvate <=> 2-Phospho-D-glycerate. 2-Phospho-D-glycerate <=> Phosphoenolpyruvate + H2O (R00658, EC 4.2.1.11). Catalysed by enolase 1/2/3: CDEE_0732.
(3) 2-Phospho-D-glycerate <=> 3-Phospho-D-glycerate (R01518, EC 5.4.2.11). Catalysed by 2,3-bisphosphoglycerate-dependent phosphoglycerate mutase: CDEE_0068.
(4) 3-Phospho-D-glycerate <=> 3-Phospho-D-glyceroyl phosphate. ATP + 3-Phospho-D-glycerate <=> ADP + 3-Phospho-D-glyceroyl phosphate (R01512, EC 2.7.2.3). Catalysed by phosphoglycerate kinase: CDEE_0354.
(5) 3-Phospho-D-glyceroyl phosphate <=> D-Glyceraldehyde 3-phosphate. D-Glyceraldehyde 3-phosphate + Orthophosphate + NAD+ <=> 3-Phospho-D-glyceroyl phosphate + NADH + H+ (R01061, EC 1.2.1.12). Catalysed by glyceraldehyde 3-phosphate dehydrogenase (phosphorylating): CDEE_0353.
(6) D-Glyceraldehyde 3-phosphate <=> Glycerone phosphate (R01015, EC 5.3.1.1). Catalysed by triosephosphate isomerase (TIM): CDEE_0812.
(7) Glycerone phosphate + D-Glyceraldehyde 3-phosphate <=> D-Fructose 1,6-bisphosphate. D-Fructose 1,6-bisphosphate <=> Glycerone phosphate + D-Glyceraldehyde 3-phosphate (R01068, EC 4.1.2.13). Catalysed by fructose-bisphosphate aldolase, class II: CDEE_0356.
(8) D-Fructose 1,6-bisphosphate => D-Fructose 6-phosphate. D-Fructose 1,6-bisphosphate + H2O <=> D-Fructose 6-phosphate + Orthophosphate (R00762, EC 3.1.3.11). Catalysed by fructose-1,6-bisphosphatase I: CDEE_0639.

[Further reactions]
  Pyruvate <=> Phosphoenolpyruvate. ATP + Pyruvate + H2O <=> AMP + Phosphoenolpyruvate + Orthophosphate (R00199, EC 2.7.9.2). Catalysed by pyruvate, water dikinase: CDEE_0596.
  Acetate => Acetyl-CoA. ATP + Acetate + CoA <=> AMP + Diphosphate + Acetyl-CoA (R00235, EC 6.2.1.1). Catalysed by acetyl-CoA synthetase: CDEE_0738.
  (S)-Lactate <=> Pyruvate. (S)-Lactate + NAD+ <=> Pyruvate + NADH + H+ (R00703, EC 1.1.1.27). Catalysed by L-lactate dehydrogenase: CDEE_0100.
  Ethanol <=> Acetaldehyde. Ethanol + NAD+ <=> Acetaldehyde + NADH + H+ (R00754, EC 1.1.1.1). Catalysed by alcohol dehydrogenase, propanol-preferring: CDEE_0616.

[Modules complete in this genome]
  Pyruvate oxidation, pyruvate => acetyl-CoA (M00307)
